MapMan bin: Cellular respiration > tricarboxylic acid cycle > mitochondrial NAD-dependent malic enzyme
Species: Lupinus albus
Database: MapMan bin assignment (PLAZA 5.0)
Identifier: 2.3.9
Parent bin: Cellular respiration > tricarboxylic acid cycle

Genes assigned to this bin (3):
- Lalb_Chr17g0339901
- Lalb_Chr10g0097281
- Lalb_Chr07g0195171
